Ribosome biogenesis in eukaryotes - Mya arenaria (softshell)
KEGG pathway maea03008
Organism: Mya arenaria (softshell) (Eukaryotes > Animals > other Protostomes > Mollusks)
Genes are placed on KEGG's reference pathway by orthology. The organism may not use every step.
Only part of this genome's gene assignments is listed here.
Class: Genetic Information Processing > Translation

Ribosomes are the cellular factories responsible for making proteins. In eukaryotes, ribosome biogenesis involves the production and correct assembly of four rRNAs and about 80 ribosomal proteins. It requires hundreds of factors not present in the mature particle. In the absence of these proteins, ribosome biogenesis is stalled and cell growth is terminated even under optimal growth conditions. The primary pre-rRNA transcript is assembled into the 90S pre-ribosome, which contains both 40S and 60S assembly factors. Within this complex, the pre-rRNA is cleaved. pre-60S ribosomes are subjected to several sequential processing steps in the nucleoplasm involving numerous assembly intermediates before it is exported to the cytoplasm and matured into the 60S ribosomal subunit. The pre-40S ribosome is matured to the small ribosomal subunit in the cytoplasm by cleavage.

Genes:
  128213394: ribonuclease P/MRP protein subunit POP1 [K01164; EC 3.1.26.5]
  128224963: small subunit 18S ribosomal RNA [K01979]
  128224964: large subunit 28S/25S ribosomal RNA [K01982]
  128242787: casein kinase II subunit alpha [K03097; EC 2.7.11.1]
  128224819: casein kinase II subunit beta [K03115]
  128242084: translation initiation factor 6 [K03264]
  128207525: ribonuclease P/MRP protein subunit POP5 [K03537; EC 3.1.26.5]
  128243449: ribonuclease P protein subunit POP4 [K03538; EC 3.1.26.5]
  128212004: ribonuclease P/MRP protein subunit RPP1 [K03539; EC 3.1.26.5]
  128214277: ribonuclease III [K03685; EC 3.1.26.3]
  128213002: RIO kinase 1 [K07178; EC 2.7.11.1]
  128229165: RIO kinase 2 [K07179; EC 2.7.11.1]
  128232704: GTP-binding nuclear protein Ran [K07936]
  128213880: RNA 3'-terminal phosphate cyclase-like protein [K11108]
  128219699: H/ACA ribonucleoprotein complex subunit 1 [K11128]
  128212456: H/ACA ribonucleoprotein complex subunit 2 [K11129]
  128220455: H/ACA ribonucleoprotein complex subunit 4 [K11131; EC 5.4.99.-]
  128243440: RNA-binding protein NOB1 [K11883]
  128207927: 5'-3' exoribonuclease 2 [K12619; EC 3.1.13.-]
  128242926: NHP2-like protein 1 [K12845]
  128227541: oligoribonuclease [K13288; EC 3.1.-.-]
  128208251: nuclear RNA export factor [K14284]
  128227902: NTF2-related export protein 1/2 [K14285]
  128208304: exportin-1 [K14290]
  128231746: N-acetyltransferase 10 [K14521; EC 2.3.1.-]
  128239209: ribonucleases P/MRP protein subunit RPP25 [K14525; EC 3.1.26.5]
  128209080: ribonuclease P/MRP protein subunit RPP20 [K14527; EC 3.1.26.5]
  128228977: ribosome assembly protein 1 [K14536; EC 3.6.5.-]
  128234675: uncharacterized protein LOC128234675 [K14537]
  128235337: uncharacterized protein LOC128235337 [K14537]
  128218173: nuclear GTP-binding protein [K14538]
  128203367: large subunit GTPase 1 [K14539; EC 3.6.1.-]
  128227615: U3 small nucleolar RNA-associated protein 22 [K14544]
  128224501: ribosomal RNA-processing protein 7 [K14545]
  128244977: U3 small nucleolar RNA-associated protein 4 [K14548]
  128226622: U3 small nucleolar RNA-associated protein 15 [K14549]
  128213540: U3 small nucleolar RNA-associated protein 10 [K14550]
  128238086: NET1-associated nuclear protein 1 (U3 small nucleolar RNA-associated protein 17) [K14552]
  128231416: U3 small nucleolar RNA-associated protein 18 [K14553]
  128214444: U3 small nucleolar RNA-associated protein 21 [K14554]
  128217961: U3 small nucleolar RNA-associated protein 13 [K14555]
  128236593: U3 small nucleolar RNA-associated protein 12 [K14556]
  128224564: U3 small nucleolar RNA-associated protein 6 [K14557]
  128229282: periodic tryptophan protein 2 [K14558]
  128228498: U3 small nucleolar RNA-associated protein MPP10 [K14559]
  128224205: U3 small nucleolar ribonucleoprotein protein IMP3 [K14560]
  128218110: U3 small nucleolar ribonucleoprotein protein IMP4 [K14561]
  128234190: rRNA 2'-O-methyltransferase fibrillarin [K14563; EC 2.1.1.-]
  128212259: nucleolar protein 56 [K14564]
  128240870: nucleolar protein 58 [K14565]
  128209143: U3 small nucleolar RNA-associated protein 24 [K14566]
  128224966: ribosome biogenesis protein BMS1 [K14569]
  128214600: RNA exonuclease [K14570; EC 3.1.-.-]
  128218422: ribosome biogenesis ATPase [K14571]
  128237544: midasin [K14572]
  128237011: nucleolar protein 4 [K14573]
  128229991: ribosome maturation protein SDO1 [K14574]
  128226469: ATPase family gene 2 protein homolog A [K14575]
  128229114: adenylate kinase [K18532; EC 2.7.4.3]
